Organism: Pseudoduganella rivuli. Proteins placed by automatic annotation (unreviewed entries).

Sub-pathway: L-leucine from 3-methyl-2-oxobutanoate
Step 1 of 4: 2-isopropylmalate synthase (EC 2.3.3.13). Genes: leuA (GJ700_28470, A0A7X2ITE3), leuA (GJ700_19935, A0A7X2LUI5), leuA (GJ700_28495, A0A7X2LW61)
  3-methyl-2-oxobutanoate + acetyl-CoA + H2O = (2S)-2-isopropylmalate + CoA + H(+) [RHEA:21524]
Step 2 of 4: 3-isopropylmalate dehydratase (EC 4.2.1.33). Genes: leuC (GJ700_09670, A0A7X2ILC2), leuD (GJ700_09675, A0A7X2ILD6), leuD (GJ700_25185, A0A7X2IS75), leuC (GJ700_25195, A0A7X2LTX1)
  (2R,3S)-3-isopropylmalate = (2S)-2-isopropylmalate [RHEA:32287]
Step 3 of 4: 3-isopropylmalate dehydrogenase (EC 1.1.1.85). Genes: leuB (GJ700_25180, A0A7X2IRW3)
  (2R,3S)-3-isopropylmalate + NAD(+) = 4-methyl-2-oxopentanoate + CO2 + NADH [RHEA:32271]
Step 4 of 4: branched-chain-amino-acid transaminase (EC 2.6.1.42). Genes: GJ700_15910 (A0A7X2INR0)
  L-leucine + 2-oxoglutarate = 4-methyl-2-oxopentanoate + L-glutamate [RHEA:18321]
  L-valine + 2-oxoglutarate = 3-methyl-2-oxobutanoate + L-glutamate [RHEA:24813]
  L-isoleucine + 2-oxoglutarate = (S)-3-methyl-2-oxopentanoate + L-glutamate [RHEA:24801]

Pathway: L-leucine biosynthesis (amino-acid biosynthesis) in Pseudoduganella rivuli.
